MapMan bin: Vesicle trafficking > post-Golgi trafficking > target membrane fusion > membrane fusion complexes > Qb-type SNARE components > NPSN-group component
Species: Ananas comosus
Database: MapMan bin assignment (PLAZA 5.0)
Identifier: 22.3.5.1.2.4
Parent bin: Vesicle trafficking > post-Golgi trafficking > target membrane fusion > membrane fusion complexes > Qb-type SNARE components

Genes assigned to this bin (4):
Aco009382 Aco017177 Aco027704 LOC109709340
